Organism: Roseicyclus elongatus DSM 19469. Proteins placed by automatic annotation (unreviewed entries).

Member: ethanolamine ammonia-lyase (EC 4.3.1.7). Genes: eutB (roselon_02315, W8SQ26)
  ethanolamine = acetaldehyde + NH4(+) [RHEA:15313]

Pathway: ethanolamine degradation (amine and polyamine degradation) in Roseicyclus elongatus DSM 19469.
